Organism: [Pantoea] beijingensis. Proteins placed by automatic annotation (unreviewed entries).

Member: tRNA (guanine(46)-N(7))-methyltransferase (EC 2.1.1.33). Genes: trmB (ED28_11565, A0A443ICP6)
  guanosine(46) in tRNA + S-adenosyl-L-methionine = N(7)-methylguanosine(46) in tRNA + S-adenosyl-L-homocysteine [RHEA:42708]

Pathway: N(7)-methylguanine-tRNA biosynthesis (trna modification) in [Pantoea] beijingensis.
